# Ppp6c
Organism: Mus musculus (translated from human by orthology)
Identifier: Q9CQR6
Protein name: Serine/threonine-protein phosphatase 6 catalytic subunit

Regulation collected from pathway and interaction resources:
1. Tgfbr1 (TGF-beta receptor type-1) acts on Ppp6c [HPRD, PhosphoPoint; PMID 15761153]
2. Signalling regulators without a cited paper, each acts on Ppp6c: Ikbke [PhosphoPoint]
3. Foxp3 (Forkhead box protein P3) regulates transcription of Ppp6c [HTRIdb; PMID 20554955]
4. Binding partners, no direction known: Ankrd28 [HINT, IntAct; PMID 18186651, 21187329, 24255178, 28330616, 33961781, 35271311]; Igbp1 [HINT, HPRD, HuRI, InnateDB, IntAct, Lit-BM-17; PMID 18186651, 24255178, 26496610, 28330616, 33961781, 9647778, 32296183, 16085932]; Nfkbie [CancerCellMap, HPRD, NetPath, SPIKE, Wang; PMID 14743216, 17145710]; Ppp6r1 [HINT, InnateDB, IntAct; PMID 16769727, 18186651, 21187329, 24255178, 28330616, 33961781, 35271311]; Ppp6r2 [HINT, InnateDB, IntAct; PMID 16769727, 18186651, 21187329, 24255178, 28330616, 33961781]; Ppp6r3 [HINT, InnateDB, IntAct; PMID 18186651, 21187329, 24255178, 28330616, 33961781, 16769727]; Tiprl [HINT, IntAct; PMID 16085932, 17384681, 24255178]